Spermidine biosynthesis in Actinacidiphila paucisporea

Class: Amine and polyamine biosynthesis. Proteins placed by automatic annotation (unreviewed entries).

Sub-pathway: spermidine from putrescine
Step 1 of 1: spermidine synthase (EC 2.5.1.16). Genes: speE (SAMN05216499_15310, A0A1M7QZB2)
  S-adenosyl 3-(methylsulfanyl)propylamine + putrescine = S-methyl-5'-thioadenosine + spermidine + H(+) [RHEA:12721]
